Threonine and Lysine Metabolism in Hymenobacter psychrotolerans DSM 18569
Subsystem of EMBL GEMs Hymenobacter psychrotolerans DSM 18569, a genome-scale metabolic model of Hymenobacter psychrotolerans DSM 18569. It holds 12 reactions and 15 genes.
The model file names no subsystems; reactions are grouped by the subsystem or pathway that their identifiers have in BiGG, VMH, KEGG or MetaCyc, so a group may be only a fragment of its pathway.

1. Aspartate kinase, EC 2.7.2.4
   L-Aspartate + ATP <-> 4-Phospho-L-aspartate + ADP  (cytosol)
   Genes: WP_073283351.1 or WP_084548832.1

2. Aspartate-semialdehyde dehydrogenase, EC 1.2.1.11
   L-Aspartate 4-semialdehyde + NADP+ + Phosphate <-> 4-Phospho-L-aspartate + H+ + NADPH  (cytosol)
   Genes: WP_073289006.1

3. L-allo-threonine dehydrogenase, EC 1.1.1.381
   L-Allo-threonine + NADP+ <-> L-2-Amino-3-oxobutanoate + H+ + NADPH  (cytosol)
   Genes: WP_073281759.1 or WP_073282310.1

4. Homoserine dehydrogenase (NADPH), EC 1.1.1.3
   L-Homoserine + NADP+ <-> L-Aspartate 4-semialdehyde + H+ + NADPH  (cytosol)
   Genes: WP_073282868.1 or WP_084548832.1

5. Dihydrodipicolinate synthase
   L-Aspartate 4-semialdehyde + Pyruvate -> 2,3-Dihydrodipicolinate + H+ + 2 H2O  (cytosol)
   Genes: WP_073281655.1

6. Dihydrodipicolinate reductase (NADPH), EC 1.3.1.26
   2,3-Dihydrodipicolinate + H+ + NADPH -> NADP+ + 2,3,4,5-Tetrahydrodipicolinate  (cytosol)
   Genes: WP_073283572.1

7. Tetrahydrodipicolinate succinylase, EC 2.3.1.117
   H2O + Succinyl-CoA + 2,3,4,5-Tetrahydrodipicolinate -> CoA + N-Succinyl-2-L-amino-6-oxoheptanedioate  (cytosol)
   Genes: WP_073281549.1 or WP_073282903.1 or WP_073286481.1

8. Succinyldiaminopimelate transaminase, EC 2.6.1.17
   2-Oxoglutarate + N-Succinyl-LL-2,6-diaminoheptanedioate <-> L-Glutamate + N-Succinyl-2-L-amino-6-oxoheptanedioate  (cytosol)

9. Succinyl-diaminopimelate desuccinylase, EC 3.5.1.18
   H2O + N-Succinyl-LL-2,6-diaminoheptanedioate -> LL-2,6-Diaminoheptanedioate + Succinate  (cytosol)

10. Diaminopimelate epimerase, EC 5.1.1.7
   LL-2,6-Diaminoheptanedioate <-> Meso-2,6-Diaminoheptanedioate  (cytosol)
   Genes: WP_084548785.1

11. Diaminopimelate decarboxylase, EC 4.1.1.20
   Meso-2,6-Diaminoheptanedioate + H+ -> CO2 + L-Lysine  (cytosol)
   Genes: WP_073283349.1

12. Threonine synthase, EC 4.2.3.1
   H2O + O-Phospho-L-homoserine -> Phosphate + L-Threonine  (cytosol)
   Genes: WP_084549233.1 or WP_084549238.1

Genes: WP_073289006.1, WP_073283351.1, WP_084548832.1, WP_073281759.1, WP_073282310.1, WP_073283349.1, WP_084548785.1, WP_073283572.1, WP_073281655.1, WP_073282868.1, WP_073281549.1, WP_073282903.1, WP_073286481.1, WP_084549233.1, WP_084549238.1